Ubiquinone biosynthesis in Laccaria amethystina LaAM-08-1

Class: Cofactor biosynthesis. Proteins placed by automatic annotation (unreviewed entries).

Member: 2-methoxy-6-polyprenyl-1,4-benzoquinol methylase (EC 2.1.1.201). Genes: COQ5 (K443DRAFT_672870, A0A0C9Y2F2)
  a 2-methoxy-6-(all-trans-polyprenyl)benzene-1,4-diol + S-adenosyl-L-methionine = a 5-methoxy-2-methyl-3-(all-trans-polyprenyl)benzene-1,4-diol + S-adenosyl-L-homocysteine + H(+) [RHEA:28286]
Member: 3-demethylubiquinol 3-O-methyltransferase (EC 2.1.1.64); polyprenyldihydroxybenzoate methyltransferase (EC 2.1.1.114). Genes: COQ3 (K443DRAFT_98590, A0A0C9XV55)
  a 3-demethylubiquinol + S-adenosyl-L-methionine = a ubiquinol + S-adenosyl-L-homocysteine + H(+) [RHEA:44380]
  a 3-demethylubiquinone + S-adenosyl-L-methionine = a ubiquinone + S-adenosyl-L-homocysteine [RHEA:81215]
  a 3,4-dihydroxy-5-(all-trans-polyprenyl)benzoate + S-adenosyl-L-methionine = a 4-hydroxy-3-methoxy-5-(all-trans-polyprenyl)benzoate + S-adenosyl-L-homocysteine + H(+) [RHEA:44452]
Member: 4-hydroxybenzoate polyprenyltransferase (EC 2.5.1.39). Genes: K443DRAFT_682224 (A0A0C9X5N9), K443DRAFT_85083 (A0A0C9XTV4)
  an all-trans-polyprenyl diphosphate + 4-hydroxybenzoate = a 4-hydroxy-3-(all-trans-polyprenyl)benzoate + diphosphate [RHEA:44504]
Member: 3-demethoxyubiquinol 3-hydroxylase (EC 1.14.99.60). Genes: COQ7 (K443DRAFT_672616, A0A0C9YJ68)
  a 5-methoxy-2-methyl-3-(all-trans-polyprenyl)benzene-1,4-diol + AH2 + O2 = a 3-demethylubiquinol + A + H2O [RHEA:50908]
Member: 4-hydroxy-3-methoxy-5-polyprenylbenzoate decarboxylase (EC 4.1.1.130). Genes: COQ4 (K443DRAFT_681000, A0A0C9XQ52)
  a 4-hydroxy-3-methoxy-5-(all-trans-polyprenyl)benzoate + H(+) = a 2-methoxy-6-(all-trans-polyprenyl)phenol + CO2 [RHEA:81179]
Member: 4-hydroxy-3-polyprenylbenzoate 5-hydroxylase (EC 1.14.15.45); 2-methoxy-6-polyprenylphenol 4-hydroxylase (EC 1.14.15.46). Genes: COQ6 (K443DRAFT_672040, A0A0C9Y520)
  a 4-hydroxy-3-(all-trans-polyprenyl)benzoate + 2 reduced [2Fe-2S]-[ferredoxin] + O2 + 2 H(+) = a 3,4-dihydroxy-5-(all-trans-polyprenyl)benzoate + 2 oxidized [2Fe-2S]-[ferredoxin] + H2O [RHEA:81195]
  a 2-methoxy-6-(all-trans-polyprenyl)phenol + 2 reduced [2Fe-2S]-[ferredoxin] + O2 + 2 H(+) = a 2-methoxy-6-(all-trans-polyprenyl)benzene-1,4-diol + 2 oxidized [2Fe-2S]-[ferredoxin] + H2O [RHEA:81183]
Other members. Genes: K443DRAFT_104468 (A0A0C9XQ69)
